Alpha-glycerophosphate cycle in Panstrongylus megistus

Class: Phospholipid metabolism. Proteins placed by automatic annotation (unreviewed entries).

Member: glycerol-3-phosphate dehydrogenase (NAD(+)) (EC 1.1.1.8). Genes: A0A069DSL8
  sn-glycerol 3-phosphate + NAD(+) = dihydroxyacetone phosphate + NADH + H(+) [RHEA:11092]
